Organism: Physcomitrium patens
Source: MapMan bin assignment (MapMan store resource 542)

Genes assigned to this bin (2):
- pp3c15_15320v3.1
- pp3c9_19830v3.1

MapMan bin: Vesicle trafficking > endocytic trafficking > ESCRT-mediated sorting > ESCRT-III complex > component VPS24
Identifier: 22.3.1.3.4
Parent bin: Vesicle trafficking > endocytic trafficking > ESCRT-mediated sorting > ESCRT-III complex
